A KEGG organism pathway
Organism: Gottfriedia acidiceleris (Prokaryotes > Bacteria > Bacilli > Gottfriedia)
Genes are placed on KEGG's reference pathway by orthology. The organism may not use every step.

[Reactions]
Homogentisate => 4-Maleylacetoacetate. Homogentisate + Oxygen <=> 4-Maleylacetoacetate (R02519, EC 1.13.11.5). Catalysed by homogentisate 1,2-dioxygenase: MY490_14200.
3-Vinylcatechol => 2-Hydroxy-6-oxoocta-2,4,7-trienoate. 3-Vinylcatechol + Oxygen <=> 2-Hydroxy-6-oxoocta-2,4,7-trienoate (R05404, EC 1.13.11.2). Catalysed by catechol 2,3-dioxygenase: MY490_07185.

Name of this pathway: Styrene degradation - Gottfriedia acidiceleris
KEGG pathway gaj00643
Class: Metabolism > Xenobiotics biodegradation and metabolism
